A KEGG organism pathway
Organism: Janthinobacterium sp. HH102 (Prokaryotes > Bacteria > Betaproteobacteria > Janthinobacterium)
Derived from the reference map by orthology, which does not show that the pathway is active here.

Reaction sequence 1:
1. D-Galactose <=> alpha-D-Galactose (R10619, EC 5.1.3.3). Catalysed by aldose 1-epimerase: JAB4_003620, mro (JAB4_004620).
2. alpha-D-Galactose => alpha-D-Galactose 1-phosphate. ATP + alpha-D-Galactose <=> ADP + alpha-D-Galactose 1-phosphate (R01092, EC 2.7.1.6). Catalysed by galactokinase: galK (JAB4_014710).
3. alpha-D-Galactose 1-phosphate + UDP-glucose <=> UDP-alpha-D-galactose + D-Glucose 1-phosphate. UDP-glucose + alpha-D-Galactose 1-phosphate <=> D-Glucose 1-phosphate + UDP-alpha-D-galactose (R00955, EC 2.7.7.12). Catalysed by UDPglucose--hexose-1-phosphate uridylyltransferase: galT (JAB4_014690).
4. UDP-alpha-D-galactose <=> UDP-glucose. UDP-glucose <=> UDP-alpha-D-galactose (R00291, EC 5.1.3.2). Catalysed by UDP-glucose 4-epimerase: galE (JAB4_054800).

Further reactions:
* 2-Dehydro-3-deoxy-D-galactonate => 2-Dehydro-3-deoxy-6-phospho-D-galactonate. ATP + 2-Dehydro-3-deoxy-D-galactonate <=> ADP + 2-Dehydro-3-deoxy-6-phospho-D-galactonate (R03387, EC 2.7.1.58). Catalysed by 2-dehydro-3-deoxygalactonokinase: JAB4_003630.
* D-Tagatose 6-phosphate <=> D-Tagatose 1,6-bisphosphate. D-Tagatose 6-phosphate + ATP <=> D-Tagatose 1,6-bisphosphate + ADP (R03236, EC 2.7.1.11). Catalysed by ATP-dependent phosphofructokinase / diphosphate-dependent phosphofructokinase: pfp (JAB4_054150).
* D-Tagatose 1,6-bisphosphate <=> Glycerone phosphate + D-Glyceraldehyde 3-phosphate (R01069, EC 4.1.2.40). Catalysed by D-tagatose-1,6-bisphosphate aldolase subunit GatZ/KbaZ: kbaZ (JAB4_029030).
* alpha-D-Glucose <=> alpha-D-Glucose 6-phosphate. ATP + alpha-D-Glucose <=> ADP + alpha-D-Glucose 6-phosphate (R01786, EC 2.7.1.2). Catalysed by glucokinase: glk_1 (JAB4_013860), glk_2 (JAB4_026300).
* Sucrose => D-Glucose + D-Fructose. Sucrose + H2O <=> D-Fructose + D-Glucose (R00801, EC 3.2.1.20). Catalysed by alpha-glucosidase: malL (JAB4_024530), JAB4_029060.
* D-Glucose 1-phosphate <=> UDP-glucose. UTP + D-Glucose 1-phosphate <=> Diphosphate + UDP-glucose (R00289, EC 2.7.7.9). Catalysed by UTP--glucose-1-phosphate uridylyltransferase: gtaB (JAB4_027850).
* D-Glucose 1-phosphate <=> alpha-D-Glucose 6-phosphate (R00959, EC 5.4.2.2). Catalysed by phosphoglucomutase: pgm (JAB4_048280); phosphomannomutase / phosphoglucomutase: algC (JAB4_051380).
* D-Galactosamine 6-phosphate => D-Tagatose 6-phosphate. D-Galactosamine 6-phosphate + H2O <=> D-Tagatose 6-phosphate + Ammonia (R08365, EC 3.5.99.-). Catalysed by D-galactosamine 6-phosphate deaminase/isomerase: agaS (JAB4_029050).

This pathway is Galactose metabolism - Janthinobacterium sp. HH102.
KEGG pathway jah00052
Class: Metabolism > Carbohydrate metabolism

Modules complete in this genome:
* Galactose degradation, Leloir pathway, galactose => alpha-D-glucose-1P (M00632)
* UDP-Gal biosynthesis, Gal => UDP-Gal (M00554)
